Organism: Setaria italica
Source: MapMan bin assignment (PLAZA 5.0)

Genes assigned to this bin (2):
- Seita.9G197200
- Seita.9G295400

MapMan bin: RNA processing > pre-mRNA splicing > U2-type-intron-specific major spliceosome > U1 small nuclear ribonucleoprotein particle (snRNP) > protein factor (U1-70K)
Identifier: 16.2.1.1.1
Parent bin: RNA processing > pre-mRNA splicing > U2-type-intron-specific major spliceosome > U1 small nuclear ribonucleoprotein particle (snRNP)
